L-homocysteine biosynthesis in Nostoc commune NIES-4072

Class: Amino-acid biosynthesis. Proteins placed by automatic annotation (unreviewed entries).

Sub-pathway: L-homocysteine from S-adenosyl-L-homocysteine
Step 1 of 1: adenosylhomocysteinase (EC 3.13.2.1). Genes: ahcY (NIES4072_01260, A0A2R5FDR5)
  S-adenosyl-L-homocysteine + H2O = L-homocysteine + adenosine [RHEA:21708]
